DNA replication in Kaistella flava (ex Peng et al. 2021)

Class: Genetic information processing. Proteins placed by automatic annotation (unreviewed entries).

Other members. Genes: Q73A0000_09110 (A0A7M2Y8U0)
